Organism: Darwinula stevensoni. Proteins placed by automatic annotation (unreviewed entries).

Other members. Genes: DSTB1V02_LOCUS5263 (A0A7R8XFP3), DSTB1V02_LOCUS6913 (A0A7R9A3Q4)

Pathway: isopentenyl diphosphate biosynthesis via mevalonate pathway (isoprenoid biosynthesis) in Darwinula stevensoni.
